Organism: Roseateles chitinivorans. Proteins placed by automatic annotation (unreviewed entries).

Sub-pathway: N(2)-acetyl-L-ornithine from L-glutamate
Step 1 of 4: amino-acid N-acetyltransferase (EC 2.3.1.1). Genes: argA (CS062_11885, A0A2G9C942)
  L-glutamate + acetyl-CoA = N-acetyl-L-glutamate + CoA + H(+) [RHEA:24292]
Step 1 of 4: amino-acid N-acetyltransferase (EC 2.3.1.1); glutamate N-acetyltransferase (EC 2.3.1.35). Genes: argJ (CS062_11235, A0A2G9C9Y4)
  L-glutamate + acetyl-CoA = N-acetyl-L-glutamate + CoA + H(+) [RHEA:24292]
  N(2)-acetyl-L-ornithine + L-glutamate = N-acetyl-L-glutamate + L-ornithine [RHEA:15349]
Step 2 of 4: acetylglutamate kinase (EC 2.7.2.8). Genes: argB (CS062_17160, A0A2G9C6I8)
  N-acetyl-L-glutamate + ATP = N-acetyl-L-glutamyl 5-phosphate + ADP [RHEA:14629]
Step 3 of 4: N-acetyl-gamma-glutamyl-phosphate reductase (EC 1.2.1.38). Genes: argC (CS062_05020, A0A2G9CD61)
  N-acetyl-L-glutamate 5-semialdehyde + phosphate + NADP(+) = N-acetyl-L-glutamyl 5-phosphate + NADPH + H(+) [RHEA:21588]
Step 4 of 4: acetylornithine transaminase (EC 2.6.1.11). Genes: argD (CS062_13885, A0A2G9C7W7)
  N(2)-acetyl-L-ornithine + 2-oxoglutarate = N-acetyl-L-glutamate 5-semialdehyde + L-glutamate [RHEA:18049]

Sub-pathway: carbamoyl phosphate from bicarbonate
Step 1 of 1: carbamoyl-phosphate synthase (glutamine-hydrolyzing) (EC 6.3.5.5). Genes: carA (CS062_11585, A0A2G9C9H3)
  hydrogencarbonate + L-glutamine + 2 ATP + H2O = carbamoyl phosphate + L-glutamate + 2 ADP + phosphate + 2 H(+) [RHEA:18633]
  L-glutamine + H2O = L-glutamate + NH4(+) [RHEA:15889]
Step 1 of 1: carbamoyl-phosphate synthase (glutamine-hydrolyzing) (EC 6.3.5.5); carbamoyl-phosphate synthase (ammonia) (EC 6.3.4.16). Genes: carB (CS062_11580, A0A2G9C968)
  hydrogencarbonate + L-glutamine + 2 ATP + H2O = carbamoyl phosphate + L-glutamate + 2 ADP + phosphate + 2 H(+) [RHEA:18633]
  hydrogencarbonate + NH4(+) + 2 ATP = carbamoyl phosphate + 2 ADP + phosphate + 2 H(+) [RHEA:18029]

Sub-pathway: L-arginine from L-ornithine and carbamoyl phosphate
Step 1 of 3: ornithine carbamoyltransferase (EC 2.1.3.3). Genes: argF (CS062_13880, A0A2G9C7X2)
  carbamoyl phosphate + L-ornithine = L-citrulline + phosphate + H(+) [RHEA:19513]
Step 2 of 3: argininosuccinate synthase (EC 6.3.4.5). Genes: argG (CS062_10395, A0A2G9CA99)
  L-citrulline + L-aspartate + ATP = 2-(N(omega)-L-arginino)succinate + AMP + diphosphate + H(+) [RHEA:10932]
Step 3 of 3: argininosuccinate lyase (EC 4.3.2.1). Genes: argH (CS062_23385, A0A2G9C2Y7)
  2-(N(omega)-L-arginino)succinate = fumarate + L-arginine [RHEA:24020]

Pathway: L-arginine biosynthesis (amino-acid biosynthesis) in Roseateles chitinivorans.
